MYL12A: predicted functional interactions
Reactome functional interaction network. Organism: Homo sapiens.

MYL12A has a predicted functional interaction (classifier score) with ACTC1 (0.90), HSBP1 (0.88), MYH10 (0.91), MYH9 (0.98), POTEF (0.89).